UMP biosynthesis via salvage pathway in Alligator mississippiensis

Class: Pyrimidine metabolism. Proteins placed by automatic annotation (unreviewed entries).

Sub-pathway: UMP from uridine
Step 1 of 1: uridine/cytidine kinase (EC 2.7.1.48). Genes: UCK2 (Y1Q_0004364, A0A151MII7), UCKL1 (Y1Q_0017119, A0A151MZR7), Y1Q_0021173 (A0A151MZX2)
  uridine + ATP = UMP + ADP + H(+) [RHEA:16825]
  cytidine + ATP = CMP + ADP + H(+) [RHEA:24674]
Step 1 of 1: uridine/cytidine kinase (EC 2.7.1.48). Genes: UCK1 (Y1Q_0005715, A0A151MG12)
  cytidine + ATP = CMP + ADP + H(+) [RHEA:24674]
  uridine + ATP = UMP + ADP + H(+) [RHEA:16825]

Sub-pathway: uracil from uridine (phosphorylase route)
Step 1 of 1: uridine phosphorylase (EC 2.4.2.3); pyrimidine-nucleoside phosphorylase (EC 2.4.2.2). Genes: UPP1 (Y1Q_0016178, A0A151P114)
  uridine + phosphate = alpha-D-ribose 1-phosphate + uracil [RHEA:24388]
Step 1 of 1: uridine phosphorylase (EC 2.4.2.3); pyrimidine-nucleoside phosphorylase (EC 2.4.2.2). Genes: UPP2 (Y1Q_0011592, A0A151M0J3)
  uridine + phosphate = alpha-D-ribose 1-phosphate + uracil [RHEA:24388]
  2'-deoxyuridine + phosphate = 2-deoxy-alpha-D-ribose 1-phosphate + uracil [RHEA:22824]
